Cell Envelope Biosynthesis in Spiroplasma sabaudiense Ar 1343
Subsystem of EMBL GEMs Spiroplasma sabaudiense Ar 1343, a genome-scale metabolic model of Spiroplasma sabaudiense Ar 1343. It holds 13 reactions.
The model file names no subsystems; reactions are grouped by the subsystem or pathway that their identifiers have in BiGG, VMH, KEGG or MetaCyc, so a group may be only a fragment of its pathway.

1. Acyl-[acyl-carrier-protein] synthetase (n-C14:0) (AACPS1), EC 6.2.1.20
   Acyl carrier protein + ATP + Tetradecanoate (n-C14:0) → AMP + Myristoyl-ACP (n-C14:0ACP) + Diphosphate  (cytosol)

2. Acyl-[acyl-carrier-protein] synthetase  (n-C18:0) (AACPS6), EC 6.2.1.20
   Acyl carrier protein + ATP + Octadecanoate (n-C18:0) → AMP + Octadecanoyl-ACP (n-C18:0ACP) + Diphosphate  (cytosol)

3. Acyl-[acyl-carrier-protein] synthetase  (n-C12:0) (AACPS7), EC 6.2.1.
   Acyl carrier protein + ATP + Dodecanoate (n-C12:0) → AMP + Dodecanoyl-ACP (n-C12:0ACP) + Diphosphate  (cytosol)

4. Fatty-acid-CoA thioesterase (hexadecanoate) (FACOAE160), EC 3.1.2.22
   H2O + Palmitoyl-CoA (n-C16:0CoA) → CoA + H+ + Hexadecanoate (n-C16:0)  (cytosol)

5. Acyl-[acyl-carrier-protein] synthetase  (n-C16:0) (AACPS3), EC 6.2.1.20
   Acyl carrier protein + ATP + Hexadecanoate (n-C16:0) → AMP + Palmitoyl-ACP (n-C16:0ACP) + Diphosphate  (cytosol)

6. Fatty-acid-CoA ligase (tetradecenoate transport via vectoral Co-A coupling) (FACOAL141t2pp)
   ATP [cytosol] + CoA [cytosol] + H+ [periplasm] + Tetradecenoate (n-C14:1) [periplasm] → AMP [cytosol] + H+ [cytosol] + Diphosphate [cytosol] + Tetradecenoyl-CoA (n-C14:1CoA) [cytosol]

7. Fatty-acid-CoA thioesterase (tetradecenoate) (FACOAE141)
   H2O + Tetradecenoyl-CoA (n-C14:1CoA) → CoA + H+ + Tetradecenoate (n-C14:1)  (cytosol)

8. Fatty-acid-CoA ligase (hexadecenoate transport via vectoral Co-A coupling) (FACOAL161t2pp)
   ATP [cytosol] + CoA [cytosol] + H+ [periplasm] + Hexadecenoate (n-C16:1) [periplasm] → AMP [cytosol] + H+ [cytosol] + Hexadecenoyl-CoA (n-C16:1CoA) [cytosol] + Diphosphate [cytosol]

9. Fatty-acid-CoA thioesterase (hexadecenoate) (FACOAE161)
   H2O + Hexadecenoyl-CoA (n-C16:1CoA) → CoA + H+ + Hexadecenoate (n-C16:1)  (cytosol)

10. Acyl-[acyl-carrier-protein] synthetase  (n-C16:1) (AACPS4)
   Acyl carrier protein + ATP + Hexadecenoate (n-C16:1) → AMP + Cis-hexadec-9-enoyl-[acyl-carrier protein] (n-C16:1) + Diphosphate  (cytosol)

11. Fatty-acid-CoA ligase (octadecanoate transport via vectoral Co-A coupling) (FACOAL180t2pp)
   ATP [cytosol] + CoA [cytosol] + H+ [periplasm] + Octadecanoate (n-C18:0) [periplasm] → AMP [cytosol] + H+ [cytosol] + Diphosphate [cytosol] + Stearoyl-CoA (n-C18:0CoA) [cytosol]

12. Fatty-acid-CoA ligase (octadecenoate transport via vectoral Co-A coupling) (FACOAL181t2pp)
   ATP [cytosol] + CoA [cytosol] + H+ [periplasm] + Octadecenoate (n-C18:1) [periplasm] → AMP [cytosol] + H+ [cytosol] + Octadecenoyl-CoA (n-C18:1CoA) [cytosol] + Diphosphate [cytosol]

13. PBP substrate translocator (UAAGMDt)
   Undecaprenyl-diphospho-N-acetylmuramoyl-(N-acetylglucosamine)-L-ala-D-glu-meso-2,6-diaminopimeloyl-D-ala-D-ala [cytosol] ⇌ Undecaprenyl-diphospho-N-acetylmuramoyl-(N-acetylglucosamine)-L-ala-D-glu-meso-2,6-diaminopimeloyl-D-ala-D-ala [extracellular space]